7,8-dihydroneopterin triphosphate biosynthesis in Thalassospira lohafexi

Class: Cofactor biosynthesis. Proteins placed by automatic annotation (unreviewed entries).

Sub-pathway: 7,8-dihydroneopterin triphosphate from GTP
Step 1 of 1: GTP cyclohydrolase I (EC 3.5.4.16). Genes: folE (COO92_06980, A0A2N3L706)
  GTP + H2O = 7,8-dihydroneopterin 3'-triphosphate + formate + H(+) [RHEA:17473]
